NADH dehydrogenase in Gemmatimonadaceae bacterium strain 138

Genome GCA_030623315.1 (Other_Bacteria); 14 of 15 orthologous groups present.

- NuoB, NADH:ubiquinone oxidoreductase 20 kD subunit (chain B) or related Fe-S oxidoreductase (COG0377; EC 7.1.1.2): Strain138_001506 (WKW12224.1, 209 aa)
  a ubiquinone + NADH + 5 H(+)(in) = a ubiquinol + NAD(+) + 4 H(+)(out)
- NuoD, NADH:ubiquinone oxidoreductase 49 kD subunit (chain D) (COG0649; EC 7.1.1.2): Strain138_001504 (WKW12222.1, 431 aa)
  a ubiquinone + NADH + 5 H(+)(in) = a ubiquinol + NAD(+) + 4 H(+)(out)
- NuoK, NADH:ubiquinone oxidoreductase subunit 11 or 4L (chain K) (COG0713; EC 7.1.1.2): Strain138_001497 (WKW12215.1, 97 aa)
  a ubiquinone + NADH + 5 H(+)(in) = a ubiquinol + NAD(+) + 4 H(+)(out)
- NuoA, NADH:ubiquinone oxidoreductase subunit 3 (chain A) (COG0838; EC 7.1.1.2): Strain138_001507 (WKW12225.1, 134 aa)
  a ubiquinone + NADH + 5 H(+)(in) = a ubiquinol + NAD(+) + 4 H(+)(out)
- NuoJ, NADH:ubiquinone oxidoreductase subunit 6 (chain J) (COG0839; EC 7.1.1.2): Strain138_001498 (WKW12216.1, 181 aa)
  a ubiquinone + NADH + 5 H(+)(in) = a ubiquinol + NAD(+) + 4 H(+)(out)
- NuoC, NADH:ubiquinone oxidoreductase 27 kD subunit (chain C) (COG0852; EC 7.1.1.2): Strain138_001505 (WKW12223.1, 236 aa)
  a ubiquinone + NADH + 5 H(+)(in) = a ubiquinol + NAD(+) + 4 H(+)(out)
- NuoH, NADH:ubiquinone oxidoreductase subunit 1 (chain H) (COG1005; EC 7.1.1.2): Strain138_001500 (WKW12218.1, 417 aa)
  a ubiquinone + NADH + 5 H(+)(in) = a ubiquinol + NAD(+) + 4 H(+)(out)
- NuoN, NADH:ubiquinone oxidoreductase subunit 2 (chain N) (COG1007; EC 7.1.1.2): Strain138_001494 (WKW12212.1, 508 aa)
  a ubiquinone + NADH + 5 H(+)(in) = a ubiquinol + NAD(+) + 4 H(+)(out)
- NuoM, NADH:ubiquinone oxidoreductase subunit 4 (chain M) (COG1008; EC 7.1.1.2): Strain138_001495 (WKW12213.1, 524 aa)
  a ubiquinone + NADH + 5 H(+)(in) = a ubiquinol + NAD(+) + 4 H(+)(out)
- NuoL, Membrane H+-translocase/NADH:ubiquinone oxidoreductase subunit 5 (chain L)/Multisubunit Na+/H+ antiporter, MnhA subunit (COG1009; EC 7.1.1.2): Strain138_001496 (WKW12214.1, 729 aa), Strain138_001914 (WKW12617.1, 517 aa)
  a ubiquinone + NADH + 5 H(+)(in) = a ubiquinol + NAD(+) + 4 H(+)(out)
- NuoG, NADH dehydrogenase/NADH:ubiquinone oxidoreductase 75 kD subunit (chain G) (COG1034; EC 7.1.1.2): Strain138_001501 (WKW12219.1, 519 aa)
  a ubiquinone + NADH + 5 H(+)(in) = a ubiquinol + NAD(+) + 4 H(+)(out)
- NuoI, Formate hydrogenlyase subunit 6/NADH:ubiquinone oxidoreductase 23 kD subunit (chain I) (COG1143; EC 7.1.1.2): Strain138_001499 (WKW12217.1, 165 aa)
  a ubiquinone + NADH + 5 H(+)(in) = a ubiquinol + NAD(+) + 4 H(+)(out)
- NuoF, NADH:ubiquinone oxidoreductase, NADH-binding 51 kD subunit (chain F) (COG1894; EC 7.1.1.2): Strain138_001502 (WKW12220.1, 438 aa)
  a ubiquinone + NADH + 5 H(+)(in) = a ubiquinol + NAD(+) + 4 H(+)(out)
- NuoE, NADH:ubiquinone oxidoreductase 24 kD subunit (chain E) (COG1905; EC 7.1.1.2): Strain138_001503 (WKW12221.1, 181 aa)
  a ubiquinone + NADH + 5 H(+)(in) = a ubiquinol + NAD(+) + 4 H(+)(out)
Not found in this genome: NDUFA12 (COG3761)
